# Polyketide sugar unit biosynthesis - Pandoraea oxalativorans
KEGG pathway pox00523
Organism: Pandoraea oxalativorans (Prokaryotes > Bacteria > Betaproteobacteria > Pandoraea)
Genes are placed on KEGG's reference pathway by orthology. The organism may not use every step.
Class: Metabolism > Metabolism of terpenoids and polyketides

## dTDP-L-Rha biosynthesis, Glc-1P => dTDP-L-Rha (module M00793, complete in this genome)
1. D-Glucose 1-phosphate => dTDP-glucose. dTTP + D-Glucose 1-phosphate <=> Diphosphate + dTDP-glucose (R02328, EC 2.7.7.24). Catalysed by glucose-1-phosphate thymidylyltransferase: MB84_23615.
2. dTDP-glucose => dTDP-4-oxo-6-deoxy-D-glucose. dTDP-glucose <=> dTDP-4-oxo-6-deoxy-D-glucose + H2O (R06513, EC 4.2.1.46). Catalysed by dTDP-glucose 4,6-dehydratase: MB84_23620.
3. dTDP-4-oxo-6-deoxy-D-glucose <=> dTDP-4-dehydro-beta-L-rhamnose (R06514, EC 5.1.3.13). Catalysed by dTDP-4-dehydrorhamnose 3,5-epimerase: MB84_23610.
4. dTDP-4-dehydro-beta-L-rhamnose => dTDP-L-rhamnose. dTDP-L-rhamnose + NADP+ <=> dTDP-4-dehydro-beta-L-rhamnose + NADPH + H+ (R02777, EC 1.1.1.133). Catalysed by dTDP-4-dehydrorhamnose reductase: MB84_14670.

## Modules complete in this genome
* dTDP-L-Rha biosynthesis, Glc-1P => dTDP-L-Rha (M00793)
